Transport reactions in Drosophila melanogaster (part 18 of 21)
Subsystem of Fruitfly-GEM, a genome-scale metabolic model of Drosophila melanogaster, version 2.1.0. It holds 3878 reactions and 378 genes.

reaction | equation | compartment | EC | gene rule | PMID
Transport of ValArgGly, Extracellular | H+ [extracellular] + Valyl-Arginyl-Glycine [extracellular] <=> H+ [cytosol] + Valyl-Arginyl-Glycine [cytosol] | several | - | CG2930 or yin | -
Transport of ValHisAsn, Extracellular | H+ [extracellular] + Valyl-Histidyl-Asparagine [extracellular] <=> H+ [cytosol] + Valyl-Histidyl-Asparagine [cytosol] | several | - | CG2930 or yin | -
Transport of ValLeuPhe, Extracellular | H+ [extracellular] + Valyl-Leucyl-Phenylalanine [extracellular] <=> H+ [cytosol] + Valyl-Leucyl-Phenylalanine [cytosol] | several | - | CG2930 or yin | -
Transport of ValLysTyr, Extracellular | H+ [extracellular] + Valyl-Lysyl-Tyrosine [extracellular] <=> H+ [cytosol] + Valyl-Lysyl-Tyrosine [cytosol] | several | - | CG2930 or yin | -
Transport of ValPheArg, Extracellular | H+ [extracellular] + Valyl-Phenylalanyl-Arginine [extracellular] <=> H+ [cytosol] + Valyl-Phenylalanyl-Arginine [cytosol] | several | - | CG2930 or yin | -
Transport of ValProTrp, Extracellular | H+ [extracellular] + Valyl-Prolyl-Tryptophan [extracellular] <=> H+ [cytosol] + Valyl-Prolyl-Tryptophan [cytosol] | several | - | CG2930 or yin | -
Transport of ValSerArg, Extracellular | H+ [extracellular] + Valyl-Seryl-Arginine [extracellular] <=> H+ [cytosol] + Valyl-Seryl-Arginine [cytosol] | several | - | CG2930 or yin | -
Transport of ValTrpPhe, Extracellular | H+ [extracellular] + Valyl-Tryptophanyl-Phenylalanine [extracellular] <=> H+ [cytosol] + Valyl-Tryptophanyl-Phenylalanine [cytosol] | several | - | CG2930 or yin | -
Transport of ValTrpVal, Extracellular | H+ [extracellular] + Valyl-Tryptophanyl-Valine [extracellular] <=> H+ [cytosol] + Valyl-Tryptophanyl-Valine [cytosol] | several | - | CG2930 or yin | -
Transport of ValVal, Extracellular | H+ [extracellular] + Valyl-Valine [extracellular] <=> H+ [cytosol] + Valyl-Valine [cytosol] | several | - | CG2930 or yin | -
Transport of TrpGlyAsp, Extracellular | H+ [extracellular] + Tryptophanyl-Glycyl-Aspartate [extracellular] <=> H+ [cytosol] + Tryptophanyl-Glycyl-Aspartate [cytosol] | several | - | CG2930 or yin | -
Transport of 2-Palmitoylglycerophosphocholine | 2-Palmitoylglycerophosphocholine [extracellular] <=> 2-Palmitoylglycerophosphocholine [cytosol] | several | - | - | -
transport of 1-Gamma-Linolenoyl-Cholesterol (cytosol to extracellular) | 1-Gamma-Linolenoyl-Cholesterol, Cholesterol-Ester (18:3, Delta 6, 9, 12) [extracellular] <=> 1-Gamma-Linolenoyl-Cholesterol, Cholesterol-Ester (18:3, Delta 6, 9, 12) [cytosol] | several | - | - | -
transport of 1-Gamma-Linolenoyl-Cholesterol (cytosol to lysosome) | 1-Gamma-Linolenoyl-Cholesterol, Cholesterol-Ester (18:3, Delta 6, 9, 12) [cytosol] <=> 1-Gamma-Linolenoyl-Cholesterol, Cholesterol-Ester (18:3, Delta 6, 9, 12) [lysosome] | several | - | - | -
transport of 1-Linoleoyl-Cholesterol (cytosol to extracellular) | 1-Linoleoyl-Cholesterol, Cholesterol-Ester (18:2, Delta 9, 12) [extracellular] <=> 1-Linoleoyl-Cholesterol, Cholesterol-Ester (18:2, Delta 9, 12) [cytosol] | several | - | - | -
transport of 1-Linoleoyl-Cholesterol (cytosol to lysosome) | 1-Linoleoyl-Cholesterol, Cholesterol-Ester (18:2, Delta 9, 12) [cytosol] <=> 1-Linoleoyl-Cholesterol, Cholesterol-Ester (18:2, Delta 9, 12) [lysosome] | several | - | - | -
Transport of 1-Vaccenoyl-Cholesterol, Cholesterol-Ester (18:1, Delta 11) | 1-Vaccenoyl-Cholesterol, Cholesterol-Ester (18:1, Delta 11) [extracellular] <=> 1-Vaccenoyl-Cholesterol, Cholesterol-Ester (18:1, Delta 11) [cytosol] | several | - | - | -
transport of 1-Vaccenoyl-Cholesterol (cytosol to lysosome) | 1-Vaccenoyl-Cholesterol, Cholesterol-Ester (18:1, Delta 11) [cytosol] <=> 1-Vaccenoyl-Cholesterol, Cholesterol-Ester (18:1, Delta 11) [lysosome] | several | - | - | -
transport of 1-Timnodnoyl-Cholesterol (cytosol to extracellular) | cholesteryl (5Z,8Z,11Z,14Z,17Z)-eicosapentaenoate [extracellular] <=> cholesteryl (5Z,8Z,11Z,14Z,17Z)-eicosapentaenoate [cytosol] | several | - | - | -
transport of 1-Timnodnoyl-Cholesterol (cytosol to lysosome) | cholesteryl (5Z,8Z,11Z,14Z,17Z)-eicosapentaenoate [cytosol] <=> cholesteryl (5Z,8Z,11Z,14Z,17Z)-eicosapentaenoate [lysosome] | several | - | - | -
transport of Cholesteryl Arachidonate (cytosol to extracellular) | Cholesteryl Arachidonate, Cholesterol-Ester (20:4, Delta 5,8,11,14) [extracellular] <=> Cholesteryl Arachidonate, Cholesterol-Ester (20:4, Delta 5,8,11,14) [cytosol] | several | - | - | -
transport of Cholesteryl Arachidonate (cytosol to lysosome) | Cholesteryl Arachidonate, Cholesterol-Ester (20:4, Delta 5,8,11,14) [cytosol] <=> Cholesteryl Arachidonate, Cholesterol-Ester (20:4, Delta 5,8,11,14) [lysosome] | several | - | - | -
transport of Cholesteryl Docosahexanoate (cytosol to extracellular) | Cholesteryl Docosahexanoate, Cholesterol-Ester (22:6, Delta 4,7,10,13,16,19) [extracellular] <=> Cholesteryl Docosahexanoate, Cholesterol-Ester (22:6, Delta 4,7,10,13,16,19) [cytosol] | several | - | - | -
transport of Cholesteryl Docosahexanoate (cytosol to lysosome) | Cholesteryl Docosahexanoate, Cholesterol-Ester (22:6, Delta 4,7,10,13,16,19) [cytosol] <=> Cholesteryl Docosahexanoate, Cholesterol-Ester (22:6, Delta 4,7,10,13,16,19) [lysosome] | several | - | - | -
transport of 1-Docosatetraenoyglycerophosphoethanolam... (cytosol to extracellular) | 1-Docosatetraenoyglycerophosphoethanolamine (22:4, Delta 7, 10, 13, 16) [extracellular] <=> 1-Docosatetraenoyglycerophosphoethanolamine (22:4, Delta 7, 10, 13, 16) [cytosol] | several | - | - | -
Transport of Lysopc A C26:1 (Delta 5) | Lysopc A C26:1 (Delta 5) [extracellular] <=> Lysopc A C26:1 (Delta 5) [cytosol] | several | - | - | -
Transport of Lysopc A C28:1 (Delta 5) | Lysopc A C28:1 (Delta 5) [extracellular] <=> Lysopc A C28:1 (Delta 5) [cytosol] | several | - | - | -
Transport of Lysopc A C28:0 | Lysopc A C28:0 [extracellular] <=> Lysopc A C28:0 [cytosol] | several | - | - | -
Transport of 3-Hydroxy Butyryl Carnitine | 3-Hydroxy Butyryl Carnitine [extracellular] <=> 3-Hydroxy Butyryl Carnitine [cytosol] | several | - | - | 11489939, 17347912, 20157782
Transport of 3-Hydroxydodecanoylcarnitine | 3-Hydroxydodecanoylcarnitine [extracellular] <=> 3-Hydroxydodecanoylcarnitine [cytosol] | several | - | - | 15535801
Transport of 3-Hydroxydecanoylcarnitine | 3-Hydroxydecanoylcarnitine [extracellular] <=> 3-Hydroxydecanoylcarnitine [cytosol] | several | - | - | 19720082
Transport of 3-Hydroxyhexadecenoylcarnitine | 3-Hydroxyhexadecenoylcarnitine [extracellular] <=> 3-Hydroxyhexadecenoylcarnitine [cytosol] | several | - | - | 19720082
Transport of 3-Hydroxyhexadecanoylcarnitine | 3-Hydroxyhexadecanoylcarnitine [extracellular] <=> 3-Hydroxyhexadecanoylcarnitine [cytosol] | several | - | - | 19720082
Transport of 3-Hydroxy-Isovaleryl Carnitine | 3-Hydroxy-Isovaleryl Carnitine [extracellular] <=> 3-Hydroxy-Isovaleryl Carnitine [cytosol] | several | - | - | 19720082
Transport of 3-Hydroxyoctadecadienoylcarnitine | 3-Hydroxyoctadecadienoylcarnitine [extracellular] <=> 3-Hydroxyoctadecadienoylcarnitine [cytosol] | several | - | - | -
Transport of 3-Hydroxyoctadecanoyl Carnitine | 3-Hydroxyoctadecanoyl Carnitine [extracellular] <=> 3-Hydroxyoctadecanoyl Carnitine [cytosol] | several | - | - | 19720082
Transport of 3-Hydroxy-Octadecenoyl Carnitine | 3-Hydroxy-Octadecenoyl Carnitine [extracellular] <=> 3-Hydroxy-Octadecenoyl Carnitine [cytosol] | several | - | - | 19720082
Transport of 3-Hydroxy-Tetradecanoyl Carnitine | 3-Hydroxy-Tetradecanoyl Carnitine [extracellular] <=> 3-Hydroxy-Tetradecanoyl Carnitine [cytosol] | several | - | - | 20583174
Transport of 3-Hydroxy Tetradecenoyl-7-Carnitine | 3-Hydroxy Tetradecenoyl-7-Carnitine [extracellular] <=> 3-Hydroxy Tetradecenoyl-7-Carnitine [cytosol] | several | - | - | 21281499
Transport of 3-Hydroxy Trans7, 10-Hexadecadienoyl Carnitine | 3-Hydroxy Trans7,10-Hexadecadienoyl Carnitine [extracellular] <=> 3-Hydroxy Trans7,10-Hexadecadienoyl Carnitine [cytosol] | several | - | - | 21281499
Transport of 3-Hydroxy Trans5, 8Tetradecadienoyl Carnitine | 3-Hydroxy Trans5,8Tetradecadienoyl Carnitine [extracellular] <=> 3-Hydroxy Trans5,8Tetradecadienoyl Carnitine [cytosol] | several | - | - | 21281499
Transport of Decenoyl Carnitine | Decenoyl Carnitine [extracellular] <=> Decenoyl Carnitine [cytosol] | several | - | - | 19720082
Transport of Decanoyl Carnitine | Decanoyl Carnitine [extracellular] <=> Decanoyl Carnitine [cytosol] | several | - | - | 19720082
Transport of Sebacoyl Carnitine | Sebacoyl Carnitine [extracellular] <=> Sebacoyl Carnitine [cytosol] | several | - | - | 3119938, 6959231
Transport of Dodecanedioyl Carnitine | Dodecanedioyl Carnitine [extracellular] <=> Dodecanedioyl Carnitine [cytosol] | several | - | - | 16146704
Transport of hexadecanedioic acid mono-L-carnitine ester | hexadecanedioic acid mono-L-carnitine ester [extracellular] <=> hexadecanedioic acid mono-L-carnitine ester [cytosol] | several | - | - | 2064600
Transport of Malonyl Carnitine | malonyl-carnitine [extracellular] <=> malonyl-carnitine [cytosol] | several | - | - | 19720082
Transport of Succinyl Carnitine | Succinyl Carnitine [extracellular] <=> Succinyl Carnitine [cytosol] | several | - | - | 9266369
Transport of Tiglyl Carnitine | Tiglyl Carnitine [extracellular] <=> Tiglyl Carnitine [cytosol] | several | - | - | 20157782
Transport of Glutaryl Carnitine | Glutaryl Carnitine [extracellular] <=> Glutaryl Carnitine [cytosol] | several | - | - | 19720082
Transport of Adipoyl Carnitine | Adipoyl Carnitine [extracellular] <=> Adipoyl Carnitine [cytosol] | several | - | - | 19720082
Transport of Octenoyl Carnitine | Octenoyl Carnitine [extracellular] <=> Octenoyl Carnitine [cytosol] | several | - | - | 12828998
Transport of Octanoyl Carnitine | L-octanoylcarnitine [extracellular] <=> L-octanoylcarnitine [cytosol] | several | - | - | 19720082
Transport of Suberyl Carnitine | Suberyl Carnitine [extracellular] <=> Suberyl Carnitine [cytosol] | several | - | - | 6959231
Transport of Lauroyl Carnitine | dodecanoylcarnitine [extracellular] <=> dodecanoylcarnitine [cytosol] | several | - | - | 12828998, 20026021, 21463612, 9498103
Transport of Dodecenoyl Carnitine | Dodecenoyl Carnitine [extracellular] <=> Dodecenoyl Carnitine [cytosol] | several | - | - | 20026021
Transport of Decadienoyl Carnitine | Decadienoyl Carnitine [extracellular] <=> Decadienoyl Carnitine [cytosol] | several | - | - | 21215187
Transport of Isovaleryl Carnitine | Isovaleryl Carnitine [extracellular] <=> Isovaleryl Carnitine [cytosol] | several | - | - | 19720082
Transport of Tetradecadienoyl Carnitine | Tetradecadienoyl Carnitine [extracellular] <=> Tetradecadienoyl Carnitine [cytosol] | several | - | - | 19720082
Transport of Tetradecenoyl Carnitine | Tetradecenoyl Carnitine [extracellular] <=> Tetradecenoyl Carnitine [cytosol] | several | - | - | 19720082
Intracellular Transport for Benzoyl-Glycine | hippurate [mitochondria] <=> hippurate [cytosol] | several | - | - | -
Transport of Hippurate (Benzoylglycine), Extracellular | hippurate [cytosol] <=> hippurate [extracellular] | several | - | - | -
Transport of Phenylacetylglycine, Mitochondrial | phenylacetylglycine [mitochondria] <=> phenylacetylglycine [cytosol] | several | - | - | -
Transport of phenylacetylglycine | phenylacetylglycine [cytosol] <=> phenylacetylglycine [extracellular] | several | - | - | 19072164
Transport of Homocystine | L-Homocystine [cytosol] <=> L-Homocystine [extracellular] | several | - | - | -
Transport of Phosphatidate, Mitochondrial | phosphatidate-LD-TAG pool [cytosol] <=> phosphatidate-LD-TAG pool [mitochondria] | several | 3.2.1.18 | - | 22041191
3-Methoxytyramine Secretion via Secretory Vesicle (ATP Driven) | 3 3-methoxytyramine [cytosol] + 2 ATP [cytosol] + 2 H2O [cytosol] => 3 3-methoxytyramine [extracellular] + 2 ADP [cytosol] + 2 H+ [cytosol] + 2 Pi [cytosol] | several | - | - | 21749716
Homocysteine Transport, Extracellular | homocysteine [extracellular] <=> homocysteine [cytosol] | several | - | - | 21749716
Proton Diffusion | H+ [extracellular] <=> H+ [cytosol] | several | - | - | 21749716
Core4 (Mucin O-Glycan) Export | core 4 [Golgi apparatus] => core 4 [extracellular] | several | - | - | 25901891
Core5 (Mucin O-Glycan) Export | core 5 [Golgi apparatus] => core 5 [extracellular] | several | - | - | 25901891
Core7 (Mucin O-Glycan) Export | core 7 [Golgi apparatus] => core 7 [extracellular] | several | - | - | 25901891
Core8 (Mucin O-Glycan) Export | core 8 [Golgi apparatus] => core 8 [extracellular] | several | - | - | 25901891
Dst_Antigen (Mucin O-Glycan) Export | disialyl-T antigen [Golgi apparatus] => disialyl-T antigen [extracellular] | several | - | - | 25901891
Galactosamine Import | D-Galactosamine [extracellular] <=> D-Galactosamine [cytosol] | several | - | - | 25901891
Menaquinone Secretion/ Uptake (Menaquinone 10) | Menaquinone-10 [cytosol] <=> Menaquinone-10 [extracellular] | several | - | - | 25901891
Menaquinone Secretion/ Uptake (Menaquinone 11) | Menaquinone-11 [cytosol] <=> Menaquinone-11 [extracellular] | several | - | - | 25901891
Menaquinone Secretion/ Uptake (Menaquinone 7) | Menaquinone-7 [cytosol] <=> Menaquinone-7 [extracellular] | several | - | - | 25901891
Menaquinone Secretion/ Uptake (Menaquinone 9) | Menaquinone-9 [cytosol] <=> Menaquinone-9 [extracellular] | several | - | - | 25901891
De-Fuc Form of Pa6 (W/O Peptide Linkage) Transport, Lysosome to Extracellular | de-Fuc form of PA6 (wo peptide linkage) [extracellular] <=> de-Fuc form of PA6 (wo peptide linkage) [cytosol] | several | - | - | 25901891
Stn_Antigen (Mucin O-Glycan) Export | sialyl-Tn antigen [Golgi apparatus] => sialyl-Tn antigen [extracellular] | several | - | - | 25901891
Lipoamide Transport | lipoamide [extracellular] <=> lipoamide [cytosol] | several | 3.1.1.23 | - | 17536819
Transport of Lipoamide, Mitochondrial | lipoamide [cytosol] <=> lipoamide [mitochondria] | several | - | - | -
Transport of F1Alpha, Lysosomal | F1alpha [extracellular] <=> F1alpha [lysosome] | several | 6.2.1.2 | - | -
transport of F1alpha (Golgi apparatus to lysosome) | F1alpha [Golgi apparatus] <=> F1alpha [lysosome] | several | - | - | -
Transport of F1Alpha, Golgi Apparatus | F1alpha [extracellular] <=> F1alpha [Golgi apparatus] | several | - | - | -
Transport of gncore 1, Golgi Apparatus | glcnac-alpha-1,4-core 1 [Golgi apparatus] <=> glcnac-alpha-1,4-core 1 [cytosol] | several | - | - | -
Extracellular Transport of gncore 1 | glcnac-alpha-1,4-core 1 [cytosol] <=> glcnac-alpha-1,4-core 1 [extracellular] | several | - | - | -
Transport of 3-(4-Hydroxyphenyl)Lactate, Mitochondrial | 4-hydroxyphenyllactate [cytosol] + H+ [cytosol] <=> 4-hydroxyphenyllactate [mitochondria] + H+ [mitochondria] | several | - | - | -
Transport of 3-Hydroxy-Isobutyrate, Mitochondrial | 3-hydroxyisobutyrate [mitochondria] => 3-hydroxyisobutyrate [cytosol] | several | - | - | -
Transport of 3-Hydroxy-2-Methylpropanoate, Diffusion | 3-hydroxyisobutyrate [cytosol] <=> 3-hydroxyisobutyrate [extracellular] | several | 3.1.1.4 | - | -
Transport of 3-Hydroxypropionate, Mitochondrial | hydracrylate [cytosol] <=> hydracrylate [mitochondria] | several | - | - | -
Transport of N-Acetyl-L-Glutamate, Mitochondrial | N-acetyl-L-glutamate [cytosol] <=> N-acetyl-L-glutamate [mitochondria] | several | 6.2.1.2 | - | -
Transport of Phosphatidyl Glycerol Phosphate, Mitochondrial | PGP-CL pool [mitochondria] <=> PGP-CL pool [cytosol] | several | 6.2.1.2 | - | -
Transport of O-Methylhippurate, Extracellular | O-methylhippurate [cytosol] <=> O-methylhippurate [extracellular] | several | - | - | 4436409
Transport of 5Alpha-Cholest-7-En-3Beta-Ol, Endoplasmatic Reticulum | lathosterol [cytosol] <=> lathosterol [endoplasmic reticulum] | several | - | - | -
Transport of Phosphatidylglycerol, Endoplasmatic Reticulum | PG-CL pool [mitochondria] <=> PG-CL pool [cytosol] | several | - | - | -
Phosphatidylglycerol Transport | PG-CL pool [extracellular] <=> PG-CL pool [cytosol] | several | 3.1.3.18 | - | 2164460, 6290284
Phosphatidylglycerol Transport by ABCa3 | ATP [cytosol] + H2O [cytosol] + PG-CL pool [cytosol] => ADP [cytosol] + H+ [cytosol] + PG-CL pool [extracellular] + Pi [cytosol] | several | - | Abca3 or CG6052 | -
Transport of Phosphorylase-Limit Dextrin | glycogenin G4G4 [cytosol] <=> glycogenin G4G4 [extracellular] | several | - | - | -
Transport of 3Alpha, 7Alpha-Dihydroxy-5Beta-Cholestanate, Active Transport | 3alpha,7alpha-dihydroxy-5beta-cholestanate [cytosol] + ATP [cytosol] + H2O [cytosol] => 3alpha,7alpha-dihydroxy-5beta-cholestanate [extracellular] + ADP [cytosol] + H+ [cytosol] + Pi [cytosol] | several | - | Mdr50 or MRP | 19498215
transport of 3alpha,7alpha,12alpha-trihydroxy-5beta... (cytosol to extracellular) | 3alpha,7alpha,12alpha-trihydroxy-5beta-cholestanate [cytosol] + ATP [cytosol] + H2O [cytosol] => 3alpha,7alpha,12alpha-trihydroxy-5beta-cholestanate [extracellular] + ADP [cytosol] + H+ [cytosol] + Pi [cytosol] | several | - | Mdr50 or MRP | 19498215
Transport of 5Beta-Cholestane-3Alpha, 7Alpha, 26-Triol, Active Transport | 5beta-cholestane-3alpha,7alpha,26-triol [cytosol] + ATP [cytosol] + H2O [cytosol] => 5beta-cholestane-3alpha,7alpha,26-triol [extracellular] + ADP [cytosol] + H+ [cytosol] + Pi [cytosol] | several | - | Mdr50 or MRP | 19498215
Transport of 7-Ketolithocholate, Active Transport | ATP [cytosol] + H2O [cytosol] + 7-Ketolithocholate [cytosol] => ADP [cytosol] + H+ [cytosol] + Pi [cytosol] + 7-Ketolithocholate [extracellular] | several | - | Mdr50 or MRP | 19498215
Transport of Glycylleucine by the Apical Pept1 Amino Acid Transporters | H+ [extracellular] + Glycylleucine [extracellular] => H+ [cytosol] + Glycylleucine [cytosol] | several | - | CG2930 or yin | 7858848, 14965252, 14977407, 10330047
Menaquinone Secretion/ Uptake (Menaquinone 8) | Menaquinone-8 [cytosol] <=> Menaquinone-8 [extracellular] | several | - | - | 25901891
Transport of Phenylpyruvate via Proton Symport | H+ [extracellular] + phenylpyruvate [extracellular] <=> H+ [cytosol] + phenylpyruvate [cytosol] | several | - | Mct1 | 4418160
Transport of Phenylpyruvate via Proton Symport, Mitochondrial | H+ [mitochondria] + phenylpyruvate [mitochondria] <=> H+ [cytosol] + phenylpyruvate [cytosol] | several | - | Mpc1 and CG9399 | 22883228, 25748677
Transport of 3-Methoxy-4-Hydroxymandelate, Mitochondrial | vanillylmandelate [mitochondria] => vanillylmandelate [cytosol] | several | - | - | 15317907
Transport 3-Methoxy-4-Hydroxymandelate, Extracellular | vanillylmandelate [cytosol] => vanillylmandelate [extracellular] | several | - | - | 15317907
Transport of Glyoxylate, Extracellular | glyoxalate [cytosol] => glyoxalate [extracellular] | several | - | - | 17055076, 23966945
2-Methylbutyrylglycine Transport, Mitochondrial | 2-methylbutyrylglycine [mitochondria] => 2-methylbutyrylglycine [cytosol] | several | - | - | -
3-Methyl-Crotonyl-Glycine Transport, Mitochondrial | 3-methylcrotonoylglycine [mitochondria] => 3-methylcrotonoylglycine [cytosol] | several | - | - | -
Isovalerylglycine Transport, Mitochondrial | isovalerylglycine [mitochondria] => isovalerylglycine [cytosol] | several | - | - | -
Transport of N-Acetyl-Tyrosine into Cytosol | N-Acetyl-Tyrosine [mitochondria] => N-Acetyl-Tyrosine [cytosol] | several | - | - | 7705801, 2507878, 11005799
Secretion of N-Acetyl-Tyrosine | N-Acetyl-Tyrosine [cytosol] => N-Acetyl-Tyrosine [extracellular] | several | - | - | 7705801, 2507878, 11005799
Transport of Succinylacetone | Succinylacetone [cytosol] => Succinylacetone [extracellular] | several | - | - | -
Transport of Acetyl-Vanilalanine | N-Acetylvanilalanine [mitochondria] => N-Acetylvanilalanine [cytosol] | several | - | - | -
Secretion of Acetyl-Vanilalanine | N-Acetylvanilalanine [cytosol] => N-Acetylvanilalanine [extracellular] | several | - | - | -
Secretion of Vanil-Lactate | Vanil-Lactate [cytosol] => Vanil-Lactate [extracellular] | several | - | - | -
Transport of 2-Hydroxy-3-Methyl-Valerate | 2-Hydroxy-3-Methyl-Valerate [cytosol] <=> 2-Hydroxy-3-Methyl-Valerate [extracellular] | several | - | - | -
Transport of 2-Hydroxy-Isovalerate | 2-Hydroxy-Isovalerate [cytosol] <=> 2-Hydroxy-Isovalerate [extracellular] | several | - | - | -
Transport of 2-Methyl-3-Hydroxy-Butyrate, Mitochondrial | 2-Methyl-3-Hydroxy-Butyrate [mitochondria] => 2-Methyl-3-Hydroxy-Butyrate [cytosol] | several | - | - | -
Transport of 2-Methyl-3-Hydroxy-Butyrate, Extracellular | 2-Methyl-3-Hydroxy-Butyrate [cytosol] => 2-Methyl-3-Hydroxy-Butyrate [extracellular] | several | - | - | -
Transport of 2-Methyl-3-Oxo-Valerate, Mitochondrial | 2-Methyl-3-Oxo-Valerate [mitochondria] => 2-Methyl-3-Oxo-Valerate [cytosol] | several | - | - | -
Transport of 2-Methyl-3-Hydroxy-Valerate | 2-Methyl-3-Hydroxy-Valerate [cytosol] => 2-Methyl-3-Hydroxy-Valerate [extracellular] | several | - | - | -
Transport of 3-Hydroxy-3-Methyl-Glutarate | 3-Hydroxy-3-Methyl-Glutarate [cytosol] => 3-Hydroxy-3-Methyl-Glutarate [extracellular] | several | - | - | -
Transport of 3-Methyl-Glutaconate, Mitochondrial | 3-Methyl-Glutaconate [mitochondria] => 3-Methyl-Glutaconate [cytosol] | several | - | - | -
Transport of 3-Methyl-Glutaconate, Extracellular | 3-Methyl-Glutaconate [cytosol] => 3-Methyl-Glutaconate [extracellular] | several | - | - | -
Transport of 3-Methyl-Glutarate | 3-Methyl-Glutarate [cytosol] => 3-Methyl-Glutarate [extracellular] | several | - | - | -
Transport of Propionyl-Glycine, Mitochondrial | Propionyl-Glycine [mitochondria] => Propionyl-Glycine [cytosol] | several | - | - | -
Transport of Propionyl-Glycine, Extracellular | Propionyl-Glycine [cytosol] => Propionyl-Glycine [extracellular] | several | - | - | -
Transport of Mevalonate-Lactone | Mevalonate-Lactone [cytosol] => Mevalonate-Lactone [extracellular] | several | - | - | 11522061
Transport of Tiglylglycine, Mitochondrial | Tiglyl Glycine [mitochondria] => Tiglyl Glycine [cytosol] | several | - | - | -
Transport of Tiglylglycine, Extracellular | Tiglyl Glycine [cytosol] => Tiglyl Glycine [extracellular] | several | - | - | -
Transport of 3-Hydroxy-Glutarate, Mitochondrial | 3-Hydroxy-Glutarate [mitochondria] => 3-Hydroxy-Glutarate [cytosol] | several | - | - | 16573641, 18348873, 16111821
Transport of 3-Hydroxy-Glutarate, Extracellular | 3-Hydroxy-Glutarate [cytosol] => 3-Hydroxy-Glutarate [extracellular] | several | - | - | 16573641, 18348873, 16111821
Transport of Glutaconate, Mitochondrial | Glutaconate [mitochondria] => Glutaconate [cytosol] | several | - | - | 15922108
Transport of Glutaconate, Extracellular | Glutaconate [cytosol] => Glutaconate [extracellular] | several | - | - | 15922108
Transport of 3-Hydroxy-Isovalerate, Mitochondrial | 3-hydroxyisovaleric acid [mitochondria] => 3-hydroxyisovaleric acid [cytosol] | several | - | - | 4684367, 7116632
Transport for Beta-Hydroxy-Beta-Methylbutyrate | 3-hydroxyisovaleric acid [cytosol] <=> 3-hydroxyisovaleric acid [extracellular] | several | - | - | -
Transport of 3-Hydroxy-Adipate, Peroxisomal | 3-Hydroxy-Adipate [peroxisome] => 3-Hydroxy-Adipate [cytosol] | several | - | CG7970 | 2739576, 19352492
Transport of 3-Hydroxy-Adipate, Extracellular | 3-Hydroxy-Adipate [cytosol] => 3-Hydroxy-Adipate [extracellular] | several | - | - | 2739576
Transportof 3-hydroxy-sebacic acid, Peroxisomal | 3-hydroxy-sebacic acid [peroxisome] => 3-hydroxy-sebacic acid [cytosol] | several | - | CG7970 | 8295400, 14708889, 1444166, 19352492
Transport of 3-hydroxy-sebacic acid, Extracellular | 3-hydroxy-sebacic acid [cytosol] => 3-hydroxy-sebacic acid [extracellular] | several | 2.3.1.1 | - | 8295400, 14708889, 1444166
Transport of 3-hydoxy-suberic acid, Peroxisomal | 3-hydoxy-suberic acid [peroxisome] => 3-hydoxy-suberic acid [cytosol] | several | - | CG7970 | 2001377, 19352492
Transport of 3-hydoxy-suberic acid, Extracellular | 3-hydoxy-suberic acid [cytosol] => 3-hydoxy-suberic acid [extracellular] | several | - | - | 2001377
Transport of 5-Hydroxy-Hexanoate, Extracellular | 5-hydroxyhexanoic acid [cytosol] => 5-hydroxyhexanoic acid [extracellular] | several | 2.6.1.2 | - | 8371066
Transport of 7-Hydroxy-Octanoate, Extracellular | 7-Hydroxy-Octanoate [cytosol] => 7-Hydroxy-Octanoate [extracellular] | several | - | - | 8799296, 2094705
Transport of ethylmalonic acid | ethylmalonic acid [cytosol] => ethylmalonic acid [extracellular] | several | - | - | 500826, 8283379, 22133302, 8725270
Transport of Hexanoyl-Glycine | Hexanoyl-Glycine [cytosol] => Hexanoyl-Glycine [extracellular] | several | - | - | 500826, 8283379, 22133302, 8725270
Transport of Methyl-Succinate | Methyl-Succinate [cytosol] => Methyl-Succinate [extracellular] | several | - | - | 8799296, 2094705
Transport of Suberyl-Glycine | Suberyl-Glycine [cytosol] => Suberyl-Glycine [extracellular] | several | - | - | 2775902, 947635
Transport of 4-Hydroxy-Butyrate, Mitochondrial | 4-Hydroxy-Butyrate [mitochondria] => 4-Hydroxy-Butyrate [cytosol] | several | - | - | 9553943, 3126356
Transport of 4-Hydroxy-Butyrate, Extracellular | 4-Hydroxy-Butyrate [cytosol] => 4-Hydroxy-Butyrate [extracellular] | several | - | - | 9553943, 3126356
1-Alkyl 2-Acylglycerol 3-Phosphocholine Transport | 1-alkyl-2-lysoglycerol-3-phosphocholine [cytosol] + ATP [cytosol] + H2O [cytosol] => 1-alkyl-2-lysoglycerol-3-phosphocholine [extracellular] + ADP [cytosol] + H+ [cytosol] + Pi [cytosol] | several | 7.6.2.2, 7.6.2.1 | Mdr50 or ATP8B or CG33298 | 9070263, 11355874, 25947375
Transport of 1-Alkyl 2-Acteylglycerol 3-Phosphocholine | 2-acetyl-1-alkyl-sn-glycero-3-phosphocholine [cytosol] + ATP [cytosol] + H2O [cytosol] => 2-acetyl-1-alkyl-sn-glycero-3-phosphocholine [extracellular] + ADP [cytosol] + H+ [cytosol] + Pi [cytosol] | several | 7.6.2.2, 7.6.2.1 | Mdr50 or ATP8B or CG33298 | 9070263, 11355874, 25947375
Transport of 1-Phosphatidyl-1D-Myo-Inositol | PI pool [cytosol] <=> PI pool [extracellular] | several | 7.6.2.2, 7.6.2.1 | - | 8145081, 10856719
Transport of 1-Palmitoylglycerophosphoinositol | 1-Palmitoylglycerophosphoinositol [cytosol] <=> 1-Palmitoylglycerophosphoinositol [extracellular] | several | - | - | 8145081, 10856719
Transport of 1-Arachidonoylglycerophosphoinositol | 1-Arachidonoylglycerophosphoinositol [cytosol] <=> 1-Arachidonoylglycerophosphoinositol [extracellular] | several | - | - | 8145081, 10856719
Transport of 1-Stearoylglycerophosphoinositol | 1-Stearoylglycerophosphoinositol [cytosol] <=> 1-Stearoylglycerophosphoinositol [extracellular] | several | - | - | 8145081, 10856719
Transport of Sphingomyeline | SM pool [cytosol] => SM pool [extracellular] | several | - | - | -
Transport of Sphingomyelin (D18:0/24:1) | Sm (D18:0/24:1), Sphingomyelin [cytosol] <=> Sm (D18:0/24:1), Sphingomyelin [extracellular] | several | 7.6.2.1 | - | 11581500, 10856719
Transport of Sphingomyelin (D18:1/14:0) | Sm (D18:1/14:0), Sphingomyelin [cytosol] <=> Sm (D18:1/14:0), Sphingomyelin [extracellular] | several | 7.6.2.1 | - | 11581500, 10856719
Transport of Sphingomyelin (D18:1/15:0) | Sm (D18:1/15:0), Sphingomyelin [cytosol] <=> Sm (D18:1/15:0), Sphingomyelin [extracellular] | several | 7.6.2.1 | - | 11581500, 10856719
Transport of Sphingomyelin (D18:1/16:0) | Sm (D18:1/16:0), Sphingomyelin [cytosol] <=> Sm (D18:1/16:0), Sphingomyelin [extracellular] | several | 7.6.2.1 | - | 11581500, 10856719
Transport of Sphingomyelin (D18:1/16:1) | Sm (D18:1/16:1), Sphingomyelin [cytosol] <=> Sm (D18:1/16:1), Sphingomyelin [extracellular] | several | 7.6.2.1 | - | 11581500, 10856719
Transport of Sphingomyelin (D18:1/17:0) | Sm (D18:1/17:0), Sphingomyelin [cytosol] <=> Sm (D18:1/17:0), Sphingomyelin [extracellular] | several | 2.3.1.13, 7.6.2.1 | - | 11581500, 10856719
Transport of Sphingomyelin (D18:1/18:0) | Sm (D18:1/18:0), Sphingomyelin [cytosol] <=> Sm (D18:1/18:0), Sphingomyelin [extracellular] | several | - | - | 11581500, 10856719
Transport of Sphingomyelin (D18:1/18:1) | Sm (D18:1/18:1), Sphingomyelin [cytosol] <=> Sm (D18:1/18:1), Sphingomyelin [extracellular] | several | - | - | 11581500, 10856719
Transport of Sphingomyelin (D18:1/20:0) | Sm (D18:1/20:0), Sphingomyelin [cytosol] <=> Sm (D18:1/20:0), Sphingomyelin [extracellular] | several | - | - | 11581500, 10856719
Transport of Sphingomyelin (D18:1/20:1) | Sm (D18:1/20:1), Sphingomyelin [cytosol] <=> Sm (D18:1/20:1), Sphingomyelin [extracellular] | several | - | - | 11581500, 10856719
Transport of Sphingomyelin (D18:1/21:0) | Sm (D18:1/21:0), Sphingomyelin [cytosol] <=> Sm (D18:1/21:0), Sphingomyelin [extracellular] | several | - | - | 11581500, 10856719
Transport of Sphingomyelin (D18:1/22:0) | Sm (D18:1/22:0), Sphingomyelin [cytosol] <=> Sm (D18:1/22:0), Sphingomyelin [extracellular] | several | - | - | 11581500, 10856719
Transport of Sphingomyelin (D18:1/22:1) | Sm (D18:1/22:1), Sphingomyelin [cytosol] <=> Sm (D18:1/22:1), Sphingomyelin [extracellular] | several | 2.3.1.13 | - | 11581500, 10856719
Transport of Sphingomyelin (D18:1/23:0) | Sm (D18:1/23:0), Sphingomyelin [cytosol] <=> Sm (D18:1/23:0), Sphingomyelin [extracellular] | several | - | - | 11581500, 10856719
Transport of Sphingomyelin (D18:0/24:0) | Sm (D18:0/24:0), Sphingomyelin [cytosol] <=> Sm (D18:0/24:0), Sphingomyelin [extracellular] | several | - | - | 11581500, 10856719
Transport of Sphingomyelin (D18:0/25:0) | Sm (D18:0/25:0), Sphingomyelin [cytosol] <=> Sm (D18:0/25:0), Sphingomyelin [extracellular] | several | - | - | 11581500, 10856719
Extracellular Transport of Digalactosylceramidesulfate, Active Transport | ATP [cytosol] + digalactosylceramidesulfate [cytosol] + H2O [cytosol] => ADP [cytosol] + digalactosylceramidesulfate [extracellular] + H+ [cytosol] + Pi [cytosol] | several | 7.6.2.2 | Mdr50 or MRP | -
Extracellular Transport of Sphingomyeline, Active Transport | ATP [cytosol] + H2O [cytosol] + SM pool [cytosol] => ADP [cytosol] + H+ [cytosol] + Pi [cytosol] + SM pool [extracellular] | several | 7.6.2.2 | Mdr50 or MRP | -
Transport of Sphingomyelin (D18:0/24:1), Active Transport | ATP [cytosol] + H2O [cytosol] + Sm (D18:0/24:1), Sphingomyelin [cytosol] => ADP [cytosol] + H+ [cytosol] + Pi [cytosol] + Sm (D18:0/24:1), Sphingomyelin [extracellular] | several | 7.6.2.2 | Mdr50 or MRP | -
Transport of Sphingomyelin (D18:1/14:0), Active Transport | ATP [cytosol] + H2O [cytosol] + Sm (D18:1/14:0), Sphingomyelin [cytosol] => ADP [cytosol] + H+ [cytosol] + Pi [cytosol] + Sm (D18:1/14:0), Sphingomyelin [extracellular] | several | 7.6.2.2 | Mdr50 or MRP | -
Transport of Sphingomyelin (D18:1/15:0), Active Transport | ATP [cytosol] + H2O [cytosol] + Sm (D18:1/15:0), Sphingomyelin [cytosol] => ADP [cytosol] + H+ [cytosol] + Pi [cytosol] + Sm (D18:1/15:0), Sphingomyelin [extracellular] | several | 7.6.2.2 | Mdr50 or MRP | -
Transport of Sphingomyelin (D18:1/16:0), Active Transport | ATP [cytosol] + H2O [cytosol] + Sm (D18:1/16:0), Sphingomyelin [cytosol] => ADP [cytosol] + H+ [cytosol] + Pi [cytosol] + Sm (D18:1/16:0), Sphingomyelin [extracellular] | several | 7.6.2.2 | Mdr50 or MRP | -
Transport of Sphingomyelin (D18:1/16:1), Active Transport | ATP [cytosol] + H2O [cytosol] + Sm (D18:1/16:1), Sphingomyelin [cytosol] => ADP [cytosol] + H+ [cytosol] + Pi [cytosol] + Sm (D18:1/16:1), Sphingomyelin [extracellular] | several | 7.6.2.2 | Mdr50 or MRP | -
Transport of Sphingomyelin (D18:1/17:0), Active | ATP [cytosol] + H2O [cytosol] + Sm (D18:1/17:0), Sphingomyelin [cytosol] => ADP [cytosol] + H+ [cytosol] + Pi [cytosol] + Sm (D18:1/17:0), Sphingomyelin [extracellular] | several | 7.6.2.2 | Mdr50 or MRP | -
Transport of Sphingomyelin (D18:1/18:0), Active | ATP [cytosol] + H2O [cytosol] + Sm (D18:1/18:0), Sphingomyelin [cytosol] => ADP [cytosol] + H+ [cytosol] + Pi [cytosol] + Sm (D18:1/18:0), Sphingomyelin [extracellular] | several | 7.6.2.2 | Mdr50 or MRP | -
Transport of Sphingomyelin (D18:1/18:1), Active | ATP [cytosol] + H2O [cytosol] + Sm (D18:1/18:1), Sphingomyelin [cytosol] => ADP [cytosol] + H+ [cytosol] + Pi [cytosol] + Sm (D18:1/18:1), Sphingomyelin [extracellular] | several | 7.6.2.2 | Mdr50 or MRP | -
Transport of Sphingomyelin (D18:1/20:0), Active | ATP [cytosol] + H2O [cytosol] + Sm (D18:1/20:0), Sphingomyelin [cytosol] => ADP [cytosol] + H+ [cytosol] + Pi [cytosol] + Sm (D18:1/20:0), Sphingomyelin [extracellular] | several | 7.6.2.2 | Mdr50 or MRP | -
Transport of Sphingomyelin (D18:1/20:1), Active | ATP [cytosol] + H2O [cytosol] + Sm (D18:1/20:1), Sphingomyelin [cytosol] => ADP [cytosol] + H+ [cytosol] + Pi [cytosol] + Sm (D18:1/20:1), Sphingomyelin [extracellular] | several | 7.6.2.2 | Mdr50 or MRP | -
Transport of Sphingomyelin (D18:1/21:0), Active | ATP [cytosol] + H2O [cytosol] + Sm (D18:1/21:0), Sphingomyelin [cytosol] => ADP [cytosol] + H+ [cytosol] + Pi [cytosol] + Sm (D18:1/21:0), Sphingomyelin [extracellular] | several | 7.6.2.2 | Mdr50 or MRP | -
Transport of Sphingomyelin (D18:1/22:0), Active Transport | ATP [cytosol] + H2O [cytosol] + Sm (D18:1/22:0), Sphingomyelin [cytosol] => ADP [cytosol] + H+ [cytosol] + Pi [cytosol] + Sm (D18:1/22:0), Sphingomyelin [extracellular] | several | 7.6.2.2 | Mdr50 or MRP | -
Transport of Sphingomyelin (D18:1/22:1), Active | ATP [cytosol] + H2O [cytosol] + Sm (D18:1/22:1), Sphingomyelin [cytosol] => ADP [cytosol] + H+ [cytosol] + Pi [cytosol] + Sm (D18:1/22:1), Sphingomyelin [extracellular] | several | 7.6.2.2 | Mdr50 or MRP | -
Transport of Sphingomyelin (D18:1/23:0), Active | ATP [cytosol] + H2O [cytosol] + Sm (D18:1/23:0), Sphingomyelin [cytosol] => ADP [cytosol] + H+ [cytosol] + Pi [cytosol] + Sm (D18:1/23:0), Sphingomyelin [extracellular] | several | 7.6.2.2 | Mdr50 or MRP | -
Transport of Sphingomyelin (D18:0/24:0), Active Transport | ATP [cytosol] + H2O [cytosol] + Sm (D18:0/24:0), Sphingomyelin [cytosol] => ADP [cytosol] + H+ [cytosol] + Pi [cytosol] + Sm (D18:0/24:0), Sphingomyelin [extracellular] | several | 7.6.2.2 | Mdr50 or MRP | -
Transport of Sphingomyelin (D18:0/25:0), Active Transport | ATP [cytosol] + H2O [cytosol] + Sm (D18:0/25:0), Sphingomyelin [cytosol] => ADP [cytosol] + H+ [cytosol] + Pi [cytosol] + Sm (D18:0/25:0), Sphingomyelin [extracellular] | several | 7.6.2.2 | Mdr50 or MRP | -
Transport of 2-Hydroxy-Isocaproate, Extracellular, Uptake | 2-Hydroxy-Isocaproate [extracellular] <=> 2-Hydroxy-Isocaproate [cytosol] | several | 7.6.2.2 | - | -
Transport of Glutarate, Extracellular | Glutarate [cytosol] => Glutarate [extracellular] | several | - | - | -
Transport of 7Z, 10Z-Hexadecadienoic Acid into Extracellular Space | ATP [cytosol] + H2O [cytosol] + 7Z,10Z-hexadecadienoic acid [cytosol] => ADP [cytosol] + H+ [cytosol] + Pi [cytosol] + 7Z,10Z-hexadecadienoic acid [extracellular] | several | - | - | 24653705, 9831619, 5555776, 23104810
Transport of 7, 10, 13-Hexadecatrienoic Acid into Extracellular Space | ATP [cytosol] + H2O [cytosol] + (Z,Z,Z)-7,10,13-hexadecatrienoic acid [cytosol] => ADP [cytosol] + H+ [cytosol] + Pi [cytosol] + (Z,Z,Z)-7,10,13-hexadecatrienoic acid [extracellular] | several | - | - | 24653705, 9831619, 5555776, 23104810
Transport of trans-delta-2-heptadecanoic acid, Extracellular | ATP [cytosol] + H2O [cytosol] + trans-delta-2-heptadecanoic acid [cytosol] => ADP [cytosol] + H+ [cytosol] + Pi [cytosol] + trans-delta-2-heptadecanoic acid [extracellular] | several | - | - | 24653705, 9831619, 5555776, 23104810
Transport of Trans, Cis, Cis-2, 11, 14-Eicosatrienoic Acid | ATP [cytosol] + H2O [cytosol] + trans,cis,cis-2,11,14-eicosatrienoic acid [cytosol] => ADP [cytosol] + H+ [cytosol] + Pi [cytosol] + trans,cis,cis-2,11,14-eicosatrienoic acid [extracellular] | several | - | - | -
Transport of 5, 8, 11, 14, 17-Eicosapentenoic Acid, Extracellular Space | ATP [cytosol] + H2O [cytosol] + 5,8,11,14,17-eicosapentenoic acid [cytosol] => ADP [cytosol] + H+ [cytosol] + Pi [cytosol] + 5,8,11,14,17-eicosapentenoic acid [extracellular] | several | - | - | 24653705, 9831619, 5555776, 23104810
Transport of Androst-4-Ene-3, 17-Dione, Extracellular | 4-androstene-3,17-dione [cytosol] + ATP [cytosol] + H2O [cytosol] => 4-androstene-3,17-dione [extracellular] + ADP [cytosol] + H+ [cytosol] + Pi [cytosol] | several | - | Mdr50 | 15290871
Transport of 5Alpha-Androstane-3Alpha, 17Beta-Diol, Extracellular | 5alpha-androstane-3alpha,17beta-diol [cytosol] + ATP [cytosol] + H2O [cytosol] => 5alpha-androstane-3alpha,17beta-diol [extracellular] + ADP [cytosol] + H+ [cytosol] + Pi [cytosol] | several | - | Mdr50 | 15290871
Transport of 2-Hydroxyestradiol-17Beta, Extracellular | 2-hydroxyestradiol-17beta [cytosol] + ATP [cytosol] + H2O [cytosol] => 2-hydroxyestradiol-17beta [extracellular] + ADP [cytosol] + H+ [cytosol] + Pi [cytosol] | several | - | Mdr50 | 15290871